MapMan bin: Protein homeostasis > ubiquitin-proteasome system > ubiquitin-fold protein conjugation > Cullin-based ubiquitylation complexes > CUL3-BTB E3 ubiquitin ligase complexes > BTB/POZ substrate adaptor activities > substrate adaptor (NCL/NCH)
Species: Oryza brachyantha
Database: MapMan bin assignment (PLAZA 5.0)
Identifier: 19.2.2.8.2.2.9
Parent bin: Protein homeostasis > ubiquitin-proteasome system > ubiquitin-fold protein conjugation > Cullin-based ubiquitylation complexes > CUL3-BTB E3 ubiquitin ligase complexes > BTB/POZ substrate adaptor activities

Genes assigned to this bin (1):
- OB03G18010
